AMP biosynthesis via de novo pathway in Massilia horti

Class: Purine metabolism. Proteins placed by automatic annotation (unreviewed entries).

Sub-pathway: AMP from IMP
Step 1 of 2: adenylosuccinate synthase (EC 6.3.4.4). Genes: purA (E4O92_21025, A0A4Y9STF0)
  IMP + L-aspartate + GTP = N(6)-(1,2-dicarboxyethyl)-AMP + GDP + phosphate + 2 H(+) [RHEA:15753]
Step 2 of 2: adenylosuccinate lyase (EC 4.3.2.2). Genes: purB (E4O92_23340, A0A4Y9SLV5)
  N(6)-(1,2-dicarboxyethyl)-AMP = fumarate + AMP [RHEA:16853]
  (2S)-2-[5-amino-1-(5-phospho-beta-D-ribosyl)imidazole-4-carboxamido]succinate = 5-amino-1-(5-phospho-beta-D-ribosyl)imidazole-4-carboxamide + fumarate [RHEA:23920]
